EMBL GEMs Prevotella corporis DSM 18810 JCM 8529, a genome-scale metabolic model of Prevotella corporis DSM 18810 JCM 8529: subsystems with one or two reactions
The model file names no subsystems; reactions are grouped by the subsystem or pathway that their identifiers have in BiGG, VMH, KEGG or MetaCyc, so a group may be only a fragment of its pathway.

Ubiquinone and other terpenoid-quinone biosynthesis
- 2-Oxoglutarate + H+ + Isochorismate -> 2-Succinyl-6-hydroxy-2,4-cyclohexadiene-1-carboxylate + CO2 + Pyruvate in the cytosol. 2 succinyl 6 hydroxy 2 4 cyclohexadiene 1 carboxylate synthase (EC 2.2.1.9, 2.5.1.64, 4.1.1.71), encoded by menD [WP_025876899_1].

Benzoate degradation
- CoA + 3-Oxoadipyl-CoA -> Acetyl-CoA + Succinyl-CoA in the cytosol. 3-oxoadipyl-CoA thiolase (EC 2.3.1.174), no gene assigned.

Propanoate metabolism
- ATP + CoA + Propionate (n-C3:0) -> AMP + Propanoyl-CoA + Diphosphate in the cytosol. Acetyl-CoA synthase (propionate) (EC 6.2.1.17), no gene assigned.
- ATP + Bicarbonate + Propanoyl-CoA -> ADP + H+ + (S)-Methylmalonyl-CoA + Phosphate in the cytosol. Propionyl-CoA carboxylase (EC 6.4.1.3), encoded by H515_RS0108820 [WP_025877481_1].

Nucleotides and nucleic acids
- ATP + Deoxycytidine -> ADP + DCMP + H+ in the cytosol. Deoxycytidine kinase (EC 2.7.1.145, 2.7.1.213, 2.7.1.74), encoded by H515_RS0111735 [WP_028901991_1].

Nucleotides
- DAMP + DATP <-> 2 DADP in the cytosol. Adenylate kinase (d form), encoded by H515_RS0105055 [WP_025876150_1].

Thiamine metabolism
- 5-amino-1-(5-phospho-D-ribosyl)imidazole + 2 H+ -> 4-Amino-5-hydroxymethyl-2-methylpyrimidine + Glycolaldehyde + Phosphate in the cytosol. 4 amino 5 hydroxymethyl 2 methylpyrimidine synthetase, encoded by thiC [WP_025874840_1].

Coenzymes and prosthetic groups
- 5-amino-1-(5-phospho-D-ribosyl)imidazole + H2O -> 4-Amino-5-hydroxymethyl-2-methylpyrimidine + Glycolaldehyde + 0.5 O2 + Phosphate in the cytosol. 4 amino 5 hydroxymethyl 2 methylpyrimidine synthetase, encoded by thiC [WP_025874840_1].

IMP Biosynthesis
- 5-amino-1-(5-phospho-D-ribosyl)imidazole + CO2 <-> 5-amino-1-(5-phospho-D-ribosyl)imidazole-4-carboxylate + H+ in the cytosol. Phosphoribosylaminoimidazole carboxylase (EC 4.1.1.21), encoded by purE [WP_025874728_1].

Stickland Reaction
- 2-Oxoglutarate + D-Alanine <-> D-Glutamate + Pyruvate in the cytosol. D-alanine transaminase (EC 2.6.1.21), no gene assigned.

Purine metabolism
- Allantoin [extracellular space] + H+ [extracellular space] <-> Allantoin [cytosol] + H+ [cytosol]. Allantoin transport in via proton symport, no gene assigned.
- ATP + Deoxyadenosine -> ADP + DAMP + H+ in the cytosol. Deoxyadenosine kinase (EC 2.7.1.76), encoded by H515_RS0111735 [WP_028901991_1].

Carbohydrates and related molecules
- L-Arabinose + H+ + NADPH <-> NADP+ + L Arabinitol in the cytosol. Arabinose reductase (EC 1.1.1.2, 1.1.1.21), encoded by H515_RS0103865 [WP_025875772_1].
- ATP + 2-Inosose -> ADP + Dihydroxyacetone phosphate + 2 H+ + Malonate semialdehyde in the cytosol. Inositol catabolic reactions  lumped, no gene assigned.

Lysine biosynthesis
- 2,3-Dihydrodipicolinate + H+ + NADH <-> NAD+ + 2,3,4,5-Tetrahydrodipicolinate in the cytosol. Dihydrodipicolinate reductase (NADH) reversible (EC 1.3.1.26), encoded by dapB [WP_025874769_1].

Folate biosynthesis
- Dihydroneopterin -> Glycolaldehyde + 2 Amino 4 hydroxy 6 hydroxymethyl 7 8 dihydropteridine in the cytosol. Dihydroneopterin aldolase, no gene assigned.

Phenylacetyl-CoA pathway
- CoA + 2 H2O + 1,2-Dihydroxy-1,2-dihydrophenylacetyl-CoA -> (3S)-3-Hydroxyadipyl-CoA + Acetyl-CoA + H+ + H2 in the cytosol. 1,2-Dihydroxy-1,2-dihydrophenylacetyl-CoA Hydratase/Isomerase/Ketothiolase complex, no gene assigned.

Fatty acid synthesis
- 3 H+ + Malonyl-[acyl-carrier protein] + 2 NADPH + Octadecanoyl-ACP (n-C18:0ACP) -> Acyl carrier protein + CO2 + H2O + 2 NADP+ + Eicosanoyl-ACP (n-C20:0) in the cytosol. Fatty acid biosynthesis (n-C20:0), no gene assigned.

Respiratory chain
- NADP+ + Reduced ferredoxin <-> H+ + NADPH + Oxidized ferredoxin in the cytosol. FRDO (EC 1.18.1.2), encoded by H515_RS0101245 [WP_025874757_1] and H515_RS0101240 [WP_028901466_1].

Glycine, serine and threonine metabolism
- Glycine + H+ + Lipoylprotein -> CO2 + S Aminomethyldihydrolipoylprotein in the cytosol. Glycine-cleavage complex (EC 1.4.4.2), encoded by (gcvPA [WP_025876281_1] and gcvPB [WP_028901929_1]) or (lpdA [WP_025876280_1] and gcvPA [WP_025876281_1] and gcvH [WP_025876282_1] and gcvPB [WP_028901929_1]).

One carbon pool by folate
- 5,6,7,8-Tetrahydrofolate + S Aminomethyldihydrolipoylprotein -> 5,10-Methylenetetrahydrofolate + Ammonium + Dihydrolipolprotein in the cytosol. Glycine cleavage complex (EC 2.1.2.10), encoded by gcvT [WP_025876283_1].

Glyoxylate Metabolism
- ATP + (R)-Glycerate -> 3-Phospho-D-glycerate + ADP + H+ in the cytosol. Glycerate kinase (EC 2.7.1.31), encoded by H515_RS0108395 [WP_025877306_1].

Methylglyoxal Metabolism
- H2O + (R)-S-Lactoylglutathione -> Reduced glutathione + H+ + D-Lactate in the cytosol. Hydroxyacylglutathione hydrolase (EC 3.1.2.6), encoded by H515_RS0104755 [WP_025876534_1].
- Dihydroxyacetone phosphate -> Methylglyoxal + Phosphate in the cytosol. Methylglyoxal synthase (EC 4.2.3.3), encoded by H515_RS0109375 [WP_025877800_1] (can also be spontaneous).

Calvin cycle/Pentose phosphate pathway
- (R)-S-Lactoylglutathione <-> Reduced glutathione + Methylglyoxal in the cytosol. Glyoxalase I; Ni-dependent (EC 4.4.1.5), no gene assigned.

Glutathione metabolism
- 2 Reduced glutathione + Hydrogen peroxide -> Oxidized glutathione + 2 H2O in the cytosol. Glutathione peridoxase (EC 1.11.1.9), encoded by H515_RS0101165 [WP_025874786_1] or H515_RS0105370 [WP_025876197_1].

Starch and sucrose metabolism
- H2O + Maltose -> 2 D-Glucose in the cytosol. Alpha glucosidase (EC 3.2.1.20), encoded by H515_RS0106810 [WP_028901759_1].

Fructose and mannose metabolism
- GTP + H+ + D-Mannose 1-phosphate -> GDP-D-mannose + Diphosphate in the cytosol. Mannose 1 phosphate guanylyltransferase (EC 2.7.7.13), encoded by H515_RS0108365 [WP_025877298_1].

Polyprenyl Metabolism
- 2-C-methyl-D-erythritol 2,4-cyclodiphosphate + H+ -> 1-hydroxy-2-methyl-2-(E)-butenyl 4-diphosphate + H2O in the cytosol. 2C-methyl-D-erythritol 2,4 cyclodiphosphate dehydratase, no gene assigned.

Inositol phosphate metabolism
- D-Glucose 6-phosphate -> 1D-myo-Inositol 1-phosphate in the cytosol. Myo Inositol 1 phosphate synthase (EC 5.5.1.4), encoded by H515_RS0109920 [WP_025877941_1].

Nicotinate and nicotinamide metabolism
- H+ + Nicotinate + 5-Phospho-alpha-D-ribose 1-diphosphate -> Nicotinate D-ribonucleotide + Diphosphate in the cytosol. NAPRTase (EC 2.4.2.11), encoded by pncB [WP_025874734_1].

Biomass and maintenance functions
- ATP + H2O -> ADP + H+ + Phosphate in the cytosol. Nucleoside-triphosphatase (ATP) (EC 3.6.4.9), encoded by dnaK [WP_025875172_1] or rsgA [WP_025876246_1] or ftsH [WP_028901448_1].
- ATP + H2O -> ADP + H+ + Phosphate in the cytosol. ATP maintenance requirement (EC 3.6.1.15, 3.6.1.3, 3.6.1.5), spontaneous (no gene).

Gluconeogenesis
- H+ + Pyruvate + Lipoamide -> CO2 + S-Acetyldihydrolipoamide in the cytosol. Pyruvate dehydrogenase (lipoamide) (EC 1.2.4.1), no gene assigned.
- CoA + S-Acetyldihydrolipoamide <-> Acetyl-CoA + Dihydrolipoamide in the cytosol. Pyruvate dehydrogenase (dihydrolipoamide) reversible (EC 2.3.1.12), no gene assigned.

Phenylalanine metabolism
- H2 + O2 + Phenylacetyl-CoA -> 1,2-Dihydroxy-1,2-dihydrophenylacetyl-CoA in the cytosol. Phenylacetyl-CoA oxygenase/reductase, no gene assigned.

Respiration
- ATP + Diphosphate -> ADP + Inorganic triphosphate in the cytosol. Polyphosphate kinase, encoded by H515_RS0107210 [WP_025876875_1].
- ATP + Phosphate -> ADP + Diphosphate in the cytosol. Polyphosphate kinase, encoded by H515_RS0107210 [WP_025876875_1].

Starch metabolism
- 399 H2O + Pullulan (n=1200 repeat units, alpha-1,4 and alph-1,6 bounds) -> 400 Maltotriose in the extracellular space. Pullulane hydrolysis by alpha-1,6 pullulanase and ?, encoded by pulA [WP_028901758_1].

Pentose and glucuronate interconversions
- ATP + D-Ribulose -> ADP + H+ + D-Ribulose 5-phosphate in the cytosol. RBK Dr (EC 2.7.1.16, 2.7.1.47), no gene assigned.

Alanine, aspartate and glutamate metabolism
- Pyruvate + L-Serine <-> L-Alanine + Hydroxypyruvate in the cytosol. Serine-pyruvate aminotransferase (EC 2.6.1.51), no gene assigned.

Glyoxylate and dicarboxylate metabolism
- Glyoxylate + L-Serine <-> Glycine + Hydroxypyruvate in the cytosol. Serine-glyoxilate aminotransferase (EC 2.6.1.45), no gene assigned.

Lipopolysaccharide biosynthesis
- DTDP-L-rhamnose + NADP+ <-> DTDP-4-dehydro-6-deoxy-L-mannose + H+ + NADPH in the cytosol. DTDP-4-dehydrorhamnose reductase (EC 1.1.1.133), encoded by rfbD [WP_028901574_1].

Cofactor and Prosthetic Group Metabolism
- Hydrogen peroxide + Reduced thioredoxin -> 2 H2O + Oxidized thioredoxin in the cytosol. Hydrogen peroxide reductase (thioredoxin) (EC 1.11.1.16), encoded by (bcp [WP_025875057_1] and trxA [WP_025877068_1]) or (bcp [WP_025875057_1] and trxA [WP_028901980_1]).

ATP-driven transport
- ATP [cytosol] + H2O [cytosol] + L-Threonine [extracellular space] -> ADP [cytosol] + H+ [cytosol] + Phosphate [cytosol] + L-Threonine [cytosol]. L-threonine transport via ABC system, no gene assigned.

Aromatic Compounds Degradation, Toluene Pathway
- H+ + NADH + O2 + Toluene -> H2O + NAD+ + Benzyl alcohol in the cytosol. Toluene monooxygenase  pWW0 (EC 1.14.13, 1.14.13.), no gene assigned.